Lipopolysaccharide biosynthesis in Neorhizobium lilium

Class: Bacterial outer membrane biogenesis. Proteins placed by automatic annotation (unreviewed entries).

Member: 3-deoxy-8-phosphooctulonate synthase (EC 2.5.1.55). Genes: kdsA (EPK99_18010, A0A3S3VFS2)
  D-arabinose 5-phosphate + phosphoenolpyruvate + H2O = 3-deoxy-alpha-D-manno-2-octulosonate-8-phosphate + phosphate [RHEA:14053]
